Predicted complex MGST2-OXSR1-RELL1-RELL2 and others
Organism: Homo sapiens
Complex Portal accession: CPX-23893

Components:
OXSR1 (Serine/threonine-protein kinase OSR1, UniProt O95747)
RELL1 (RELT-like protein 1, UniProt Q8IUW5)
RELL2 (RELT-like protein 2, UniProt Q8NC24)
MGST2 (Microsomal glutathione S-transferase 2, UniProt Q99735)
STK39 (STE20/SPS1-related proline-alanine-rich protein kinase, UniProt Q9UEW8)

hu.MAP: huMAP3_14637.1
Evidence: machine learning method evidence used in automatic assertion (ECO:0008004)